Organism: Elsinoe batatas. Proteins placed by automatic annotation (unreviewed entries).

Other members. Genes: KVT40_005167 (A0A8K0PF48)

Pathway: IMP biosynthesis via salvage pathway (purine metabolism) in Elsinoe batatas.
